MapMan bin: Coenzyme metabolism > thiamine pyrophosphate biosynthesis
Species: Oryza alta
Database: MapMan bin assignment (PLAZA 5.0)
Identifier: 7.2
Parent bin: Coenzyme metabolism
Child terms with annotated genes: Coenzyme metabolism > thiamine pyrophosphate biosynthesis > hydroxymethylpyrimidine diphosphate biosynthesis (7); Coenzyme metabolism > thiamine pyrophosphate biosynthesis > thiazole biosynthesis (3); Coenzyme metabolism > thiamine pyrophosphate biosynthesis > thiamine diphosphokinase (6)

Coenzyme metabolism > thiamine pyrophosphate biosynthesis > hydroxymethylpyrimidine diphosphate biosynthesis (7):
GWHGAZTO014335, GWHGAZTO025991, GWHGAZTO049814, GWHGAZTO065901, GWHGAZTO075928, GWHGAZTO096393, GWHGAZTO096394

Coenzyme metabolism > thiamine pyrophosphate biosynthesis > thiazole biosynthesis (3):
- GWHGAZTO002602
- GWHGAZTO027853
- GWHGAZTO091766

Coenzyme metabolism > thiamine pyrophosphate biosynthesis > thiamine diphosphokinase (6):
- GWHGAZTO002562
- GWHGAZTO006778
- GWHGAZTO034445
- GWHGAZTO055010
- GWHGAZTO059108
- GWHGAZTO083357
